Chorismate biosynthesis in Clostridium acetobutylicum ATCC 824

Class: Metabolic intermediate biosynthesis. Proteins placed by automatic annotation (unreviewed entries).

Sub-pathway: chorismate from D-erythrose 4-phosphate and phosphoenolpyruvate
Step 4 of 7: shikimate dehydrogenase (NADP(+)) (EC 1.1.1.25). Genes: aro (CA_C0897, Q97KM0)
  shikimate + NADP(+) = 3-dehydroshikimate + NADPH + H(+) [RHEA:17737]
Step 5 of 7: shikimate kinase (EC 2.7.1.71). Genes: aroK (CA_C0898, Q97KL9)
  shikimate + ATP = 3-phosphoshikimate + ADP + H(+) [RHEA:13121]
Step 7 of 7: chorismate synthase (EC 4.2.3.5). Genes: aroC (CA_C0896, Q97KM1)
  5-O-(1-carboxyvinyl)-3-phosphoshikimate = chorismate + phosphate [RHEA:21020]
